Pathway: Lipoic acid metabolism - Sulfuriferula plumbiphila
KEGG pathway splb00785
Organism: Sulfuriferula plumbiphila (Prokaryotes > Bacteria > Betaproteobacteria > Sulfuriferula)
Projected from a reference pathway through KEGG orthologs, so not all of it need apply to this organism.
Class: Metabolism > Metabolism of cofactors and vitamins

## Lipoic acid biosynthesis, plants and bacteria, octanoyl-ACP => dihydrolipoyl-E2/H (module M00881, complete in this genome)
Step 1: Octanoyl-[acp] => [Lipoyl-carrier protein E2]-N6-octanoyl-L-lysine. Octanoyl-[acp] + Lipoyl-carrier protein E2 <=> [Lipoyl-carrier protein E2]-N6-octanoyl-L-lysine + Acyl-carrier protein (R12427, EC 2.3.1.181). Catalysed by lipoyl(octanoyl) transferase: lipB (SFPGR_01140).
Step 2: [Lipoyl-carrier protein E2]-N6-octanoyl-L-lysine => Enzyme N6-(dihydrolipoyl)lysine. [Lipoyl-carrier protein E2]-N6-octanoyl-L-lysine + [Fe-S] cluster scaffold protein carrying a [4Fe-4S]2+ cluster + 2 S-Adenosyl-L-methionine + 2 Reduced [2Fe-2S] ferredoxin + 8 H+ <=> Enzyme N6-(dihydrolipoyl)lysine + [Fe-S] cluster scaffold protein + 2 Hydrogen sulfide + 4 Fe2+ + 2 L-Methionine + 2 5'-Deoxyadenosine + 2 Oxidized [2Fe-2S] ferredoxin (R12423, EC 2.8.1.8). Catalysed by lipoyl synthase: SFPGR_16520, lipA_1 (SFPGR_01130), lipA_2 (SFPGR_01620).
Step 3: From the substrate of step 1: Octanoyl-[acp] => [Glycine cleavage system H]-N6-octanoyl-L-lysine. Octanoyl-[acp] + Glycine cleavage system H <=> [Glycine cleavage system H]-N6-octanoyl-L-lysine + Acyl-carrier protein (R12428, EC 2.3.1.181). Catalysed by lipoyl(octanoyl) transferase: lipB.
Step 4: [Glycine cleavage system H]-N6-octanoyl-L-lysine => Dihydrolipoylprotein. [Glycine cleavage system H]-N6-octanoyl-L-lysine + [Fe-S] cluster scaffold protein carrying a [4Fe-4S]2+ cluster + 2 S-Adenosyl-L-methionine + 2 Reduced [2Fe-2S] ferredoxin + 8 H+ <=> Dihydrolipoylprotein + [Fe-S] cluster scaffold protein + 2 Hydrogen sulfide + 4 Fe2+ + 2 L-Methionine + 2 5'-Deoxyadenosine + 2 Oxidized [2Fe-2S] ferredoxin (R12424, EC 2.8.1.8). Catalysed by lipoyl synthase: SFPGR_16520, lipA_1, lipA_2.

## Glycine cleavage system (module M00621, complete in this genome)
Step 1: Glycine + Lipoylprotein <=> [Protein]-S8-aminomethyldihydrolipoyllysine + CO2 (R03425, EC 1.4.4.2). Catalysed by glycine cleavage system P protein (glycine dehydrogenase) subunit 1: gcvPA (SFPGR_01650); glycine cleavage system P protein (glycine dehydrogenase) subunit 2: gcvPB (SFPGR_01670).
Step 2: [Protein]-S8-aminomethyldihydrolipoyllysine + Tetrahydrofolate <=> Dihydrolipoylprotein + 5,10-Methylenetetrahydrofolate + Ammonia (R04125, EC 2.1.2.10). Catalysed by glycine cleavage system T protein (aminomethyltransferase): gcvT (SFPGR_01630).
Step 3: Dihydrolipoylprotein <=> Lipoylprotein. Dihydrolipoylprotein + NAD+ <=> Lipoylprotein + NADH + H+ (R03815, EC 1.8.1.4). Catalysed by dihydrolipoyl dehydrogenase: SFPGR_15360, SFPGR_16480, lpdA (SFPGR_02170).
Step 4: From the substrate of step 2: Glycine + Tetrahydrofolate => Ammonia + 5,10-Methylenetetrahydrofolate. Glycine + Tetrahydrofolate + NAD+ <=> 5,10-Methylenetetrahydrofolate + Ammonia + CO2 + NADH + H+ (R01221, EC 1.4.1.27). Catalysed by glycine cleavage system P protein (glycine dehydrogenase) subunit 1: gcvPA; glycine cleavage system P protein (glycine dehydrogenase) subunit 2: gcvPB; dihydrolipoyl dehydrogenase: SFPGR_15360, SFPGR_16480, lpdA; glycine cleavage system T protein (aminomethyltransferase): gcvT; glycine cleavage system H protein: gcvH3_1 (SFPGR_00300), gcvH (SFPGR_16370), gcvH2 (SFPGR_01640), gcvH3_2 (SFPGR_29410), gcvH5 (SFPGR_29390).

## Further reactions
- Pyruvate + Thiamin diphosphate => 2-(alpha-Hydroxyethyl)thiamine diphosphate. Pyruvate + Thiamin diphosphate <=> 2-(alpha-Hydroxyethyl)thiamine diphosphate + CO2 (R00014, EC 1.2.4.1). Catalysed by pyruvate dehydrogenase E1 component subunit alpha: pdhA (SFPGR_15380); pyruvate dehydrogenase E1 component subunit beta: SFPGR_15370.
- 2-(alpha-Hydroxyethyl)thiamine diphosphate + Enzyme N6-(lipoyl)lysine <=> [Dihydrolipoyllysine-residue acetyltransferase] S-acetyldihydrolipoyllysine + Thiamin diphosphate (R03270, EC 1.2.4.1). Catalysed by pyruvate dehydrogenase E1 component subunit alpha: pdhA; pyruvate dehydrogenase E1 component subunit beta: SFPGR_15370.
- Enzyme N6-(dihydrolipoyl)lysine <=> Enzyme N6-(lipoyl)lysine. Enzyme N6-(dihydrolipoyl)lysine + NAD+ <=> Enzyme N6-(lipoyl)lysine + NADH + H+ (R07618, EC 1.8.1.4). Catalysed by dihydrolipoyl dehydrogenase: SFPGR_15360, SFPGR_16480, lpdA.
- [Glycine cleavage system H]-N6-octanoyl-L-lysine <=> Dihydrolipoylprotein (R12691). Catalysed by lipoyl synthase: SFPGR_29380; lipoyl synthase: SFPGR_29340.
- 2-Oxoglutarate + Thiamin diphosphate => 3-Carboxy-1-hydroxypropyl-ThPP. 2-Oxoglutarate + Thiamin diphosphate <=> 3-Carboxy-1-hydroxypropyl-ThPP + CO2 (R00621, EC 1.2.4.2). Catalysed by 2-oxoglutarate dehydrogenase E1 component: odhA (SFPGR_12180).
- 3-Carboxy-1-hydroxypropyl-ThPP + Enzyme N6-(lipoyl)lysine <=> [Dihydrolipoyllysine-residue succinyltransferase] S-succinyldihydrolipoyllysine + Thiamin diphosphate (R03316, EC 1.2.4.2). Catalysed by 2-oxoglutarate dehydrogenase E1 component: odhA.
- [Dihydrolipoyllysine-residue succinyltransferase] S-glutaryldihydrolipoyllysine => Enzyme N6-(dihydrolipoyl)lysine + Glutaryl-CoA. Glutaryl-CoA + Enzyme N6-(dihydrolipoyl)lysine <=> CoA + [Dihydrolipoyllysine-residue succinyltransferase] S-glutaryldihydrolipoyllysine (R02571, EC 2.3.1.61). Catalysed by 2-oxoglutarate dehydrogenase E2 component (dihydrolipoamide succinyltransferase): sucB (SFPGR_12190).
- [Dihydrolipoyllysine-residue succinyltransferase] S-succinyldihydrolipoyllysine => Succinyl-CoA + Enzyme N6-(dihydrolipoyl)lysine. Succinyl-CoA + Enzyme N6-(dihydrolipoyl)lysine <=> CoA + [Dihydrolipoyllysine-residue succinyltransferase] S-succinyldihydrolipoyllysine (R02570, EC 2.3.1.61). Catalysed by 2-oxoglutarate dehydrogenase E2 component (dihydrolipoamide succinyltransferase): sucB.
- (R)-Lipoate => Lipoyl-AMP. ATP + (R)-Lipoate <=> Diphosphate + Lipoyl-AMP (R07770, EC 6.3.1.20). Catalysed by lipoate---protein ligase: SFPGR_29370.
- Octanoic acid => [Lipoyl-carrier protein E2]-N6-octanoyl-L-lysine. ATP + Octanoic acid + Lipoyl-carrier protein E2 <=> [Lipoyl-carrier protein E2]-N6-octanoyl-L-lysine + AMP + Diphosphate (R12429, EC 6.3.1.20). Catalysed by lipoate---protein ligase: SFPGR_29370.
- (R)-Lipoate => Lipoylprotein. ATP + (R)-Lipoate + Glycine cleavage system H <=> Lipoylprotein + AMP + Diphosphate (R12433, EC 6.3.1.20). Catalysed by lipoate---protein ligase: SFPGR_29370.
- Dihydrolipoate => Dihydrolipoyl-AMP. ATP + Dihydrolipoate <=> Dihydrolipoyl-AMP + Diphosphate (R12434). Catalysed by lipoate---protein ligase: SFPGR_29370.
- (R)-Lipoate => Enzyme N6-(lipoyl)lysine. ATP + (R)-Lipoate + Lipoyl-carrier protein E2 <=> Enzyme N6-(lipoyl)lysine + AMP + Diphosphate (R12449, EC 6.3.1.20). Catalysed by lipoate---protein ligase: SFPGR_29370.

## Modules complete in this genome
- Glycine cleavage system (M00621)
- Lipoic acid biosynthesis, plants and bacteria, octanoyl-ACP => dihydrolipoyl-E2/H (M00881)
